Protein ubiquitination in Nesospiza acunhae

Class: Protein modification. Proteins placed by automatic annotation (unreviewed entries).

Member: small monomeric GTPase (EC 3.6.5.2). Genes: Rab40c (NESACU_R08998, A0A7K7S495)
  GTP + H2O = GDP + phosphate + H(+) [RHEA:19669]
Other members. Genes: Uhrf2 (NESACU_R00841, A0A7K7R9U8), Anapc2 (NESACU_R08632, A0A7K7RA96), Rnf114 (NESACU_R14507, A0A7K7RAZ0), Mib1 (NESACU_R14159, A0A7K7RB02), Asb12 (NESACU_R03838, A0A7K7RBB2), Rnf20 (NESACU_R15143, A0A7K7RBF4), Chfr (NESACU_R08560, A0A7K7RC13), Cbll1 (NESACU_R04911, A0A7K7RDE0), Kctd21 (NESACU_R04020, A0A7K7RDH5), Uhrf1 (NESACU_R12854, A0A7K7RDK6), Asb13 (NESACU_R08526, A0A7K7RDY7), Hectd1 (NESACU_R11399, A0A7K7RE06), Klhl21 (NESACU_R10120, A0A7K7REJ8), Siah2 (NESACU_R14176, A0A7K7REQ4), Cish (NESACU_R06676, A0A7K7RF16), Mycbp2 (NESACU_R05569, A0A7K7RF50), Rnf152 (NESACU_R05600, A0A7K7RF63), Dcaf13 (NESACU_R02497, A0A7K7RFB0), Sh3rf3 (NESACU_R12419, A0A7K7RFG4), Cul4a (NESACU_R02153, A0A7K7RFP1), Cul5 (NESACU_R06746, A0A7K7RGB1), Rnf41_0 (NESACU_R11867, A0A7K7RGD3), Fbxo43 (NESACU_R08161, A0A7K7RGJ5), Mkrn1 (NESACU_R01920, A0A7K7RH67), Socs4 (NESACU_R05401, A0A7K7RHB3), Tiparp (NESACU_R14991, A0A7K7RHP3), Klhl22 (NESACU_R13968, A0A7K7RIG3), Asb11 (NESACU_R11428, A0A7K7RIL6), Klhl3 (NESACU_R03421, A0A7K7RIX3), Asb4 (NESACU_R04964, A0A7K7RJJ7), Fbxo32 (NESACU_R11076, A0A7K7RJN0), Ltn1_1 (NESACU_R10476, A0A7K7RJT5), Cul2 (NESACU_R11238, A0A7K7RK25), Ltn1_0 (NESACU_R10475, A0A7K7RK46), Rnf185 (NESACU_R13954, A0A7K7RK62), Asb9 (NESACU_R11422, A0A7K7RKI2), Siah3 (NESACU_R14357, A0A7K7RL93), Mylip (NESACU_R03021, A0A7K7RLS7), Klhl25 (NESACU_R11433, A0A7K7RLU6), Rnf43 (NESACU_R06540, A0A7K7RN91), Socs1_1 (NESACU_R12643, A0A7K7RPC5), Dtx4 (NESACU_R12862, A0A7K7RQB7), Rnf2 (NESACU_R13361, A0A7K7RQR0), Rad18 (NESACU_R08429, A0A7K7RQX2), Uba6 (NESACU_R03217, A0A7K7RQX8), Asb5 (NESACU_R10429, A0A7K7RQZ0), Rnf138 (NESACU_R13292, A0A7K7RR79), Znrf3 (NESACU_R00560, A0A7K7RRC4), Asb14 (NESACU_R12700, A0A7K7RT82), Wsb2 (NESACU_R04597, A0A7K7RU37), Anapc16 (NESACU_R00721, A0A7K7RU84), March11 (NESACU_R06296, A0A7K7RUA9), Asb10 (NESACU_R11393, A0A7K7RUE5), Fbxo25 (NESACU_R09175, A0A7K7RUI9), Cul1 (NESACU_R06025, A0A7K7RUM0), Spsb3 (NESACU_R10239, A0A7K7RUW4), Sh3rf1 (NESACU_R02145, A0A7K7RV82), Rnf182_0 (NESACU_R14739, A0A7K7RWA8), Cul3 (NESACU_R14858, A0A7K7RX28), Asb3 (NESACU_R11273, A0A7K7RX51), Siah1 (NESACU_R02119, A0A7K7RXT0), Klhl36 (NESACU_R01153, A0A7K7RY49), Dtx3l_0 (NESACU_R00358, A0A7K7RZH8), Ubr1 (NESACU_R13838, A0A7K7RZK6), Fbxo31 (NESACU_R02280, A0A7K7S0D8), Cul4b (NESACU_R08038, A0A7K7S101), Asb7 (NESACU_R05390, A0A7K7S148), Klhl17 (NESACU_R04274, A0A7K7S155), Crbn (NESACU_R07687, A0A7K7S260), Wsb1 (NESACU_R08520, A0A7K7S286), Fbxo45 (NESACU_R13724, A0A7K7S2W6), March4 (NESACU_R10078, A0A7K7S3F7), Rnf182_1 (NESACU_R10025, A0A7K7S4G4), Socs7 (NESACU_R09222, A0A7K7S4Y8), Rnf40 (NESACU_R03086, A0A7K7S552), Socs3 (NESACU_R09900, A0A7K7S594), Hecw1 (NESACU_R10386, A0A7K7S5N0), Trip12 (NESACU_R00662, A0A7K7S615), Ubac1 (NESACU_R04891, A0A7K7S641), Ubr2 (NESACU_R04583, A0A7K7S776), Itch (NESACU_R08903, A0A7K7S7J2), Dtx3l_1 (NESACU_R14436, A0A7K7S7R1), Dtx2 (NESACU_R02917, A0A7K7S820), Traf6 (NESACU_R11808, A0A7K7S833), Nedd4l (NESACU_R03891, A0A7K7S835), Klhl15 (NESACU_R11668, A0A7K7S963), Asb8 (NESACU_R13028, A0A7K7S9H8), Spsb1 (NESACU_R08183, A0A7K7S9N8), Spsb4 (NESACU_R10800, A0A7K7SAW7), Smurf1 (NESACU_R05362, A0A7K7SBN2), Ube4b (NESACU_R08177, A0A7K7SBR2), Asb1 (NESACU_R04568, A0A7K7SC44), Prpf19 (NESACU_R13300, A0A7K7SCM9), Ddb1 (NESACU_R13302, A0A7K7SCN7), Rnf146 (NESACU_R03104, A0A7K7SDB1), Rnf166 (NESACU_R04438, A0A7K7SDR2), Asb6 (NESACU_R10409, A0A7K7SF35)
